EMBL GEMs Halomonas huangheensis BJGMM B45: Inorganic Ion Transport and Metabolism
Organism: Halomonas huangheensis BJGMM B45
39 reactions and 35 genes.
The model file names no subsystems; reactions are grouped by the subsystem or pathway that their identifiers have in BiGG, VMH, KEGG or MetaCyc, so a group may be only a fragment of its pathway.

1. Arsenate reductase (ASR), EC 1.20.4.1
   Arsenate + 2 Reduced glutathione -> Arsenite + Oxidized glutathione + H2O  (cytosol)
   Genes: WP_021817584.1

2. Calcium / sodium antiporter (1:1) (CAt6pp)
   Calcium [cytosol] + Sodium [periplasm] <-> Sodium [cytosol] + Calcium [periplasm]
   Genes: WP_021817351.1 or WP_021817917.1

3. Chloride transport out via proton antiport (2:1) (periplasm) (CLt3_2pp)
   H+ [cytosol] + 2 Chloride [periplasm] -> 2 Chloride [cytosol] + H+ [periplasm]
   Genes: WP_021819508.1

4. Cobalt transport in via permease (no H+) (COBALT2tpp)
   Co2+ [periplasm] -> Co2+ [cytosol]
   Genes: WP_021821052.1

5. Cuprous Oxidase (Cu+1) (CU1Opp), EC 1.16.3
   4 Cu+ + 4 H+ + O2 -> 4 Cu2+ + 2 H2O  (periplasm)
   Genes: WP_021820208.1

6. Copper transport in via permease (no H+) (CU2tpp)
   Cu2+ [periplasm] -> Cu2+ [cytosol]

7. Iron (II) transport via ABC system (periplasm) (FE2abcpp)
   ATP [cytosol] + H2O [cytosol] + Fe2+ [periplasm] -> ADP [cytosol] + Fe2+ [cytosol] + H+ [cytosol] + Phosphate [cytosol]
   Genes: WP_021818880.1 or WP_021820305.1

8. Fe-enterobactin transport via ABC system (periplasm) (FEENTERabcpp), EC 3.6.3.34
   ATP [cytosol] + H2O [cytosol] + Fe-enterobactin [periplasm] -> ADP [cytosol] + Fe-enterobactin [cytosol] + H+ [cytosol] + Phosphate [cytosol]

9. Fe-enterobactin reduction (Fe(III)-unloading) (FEENTERR2)
   2 Fe-enterobactin + Reduced FMN -> 2 Enterochelin + 2 Fe2+ + FMN + 2 H+  (cytosol)

10. Fe-enterobactin reduction (Fe(III)-unloading) (FEENTERR3)
   2 Fe-enterobactin + Reduced riboflavin -> 2 Enterochelin + 2 Fe2+ + 2 H+ + Riboflavin  (cytosol)

11. Enterochelin transport (secretion periplasm) (FEENTERtex)
   Enterochelin [periplasm] + H+ [periplasm] -> H+ [cytosol] + Enterochelin [extracellular space]
   Genes: WP_031207712.1 or WP_081694596.1

12. Ferroxamine transport via ABC system (periplasm) (FEOXAMabcpp)
   ATP [cytosol] + H2O [cytosol] + Ferroxamine [periplasm] -> ADP [cytosol] + Ferroxamine [cytosol] + H+ [cytosol] + Phosphate [cytosol]
   Genes: WP_021818549.1 and WP_021818550.1 and WP_021818551.1

13. Ferroxamine reductase (FEOXAMR1)
   FADH2 + 2 Ferroxamine -> FAD + 2 Fe2+ + 2 Ferroxamine minus Fe(3) + 2 H+  (cytosol)
   Genes: WP_021818563.1

14. Ferroxamine (minus Fe3) secretion (to periplasm) (FEOXAMUtpp)
   Ferroxamine minus Fe(3) [cytosol] + H+ [periplasm] -> H+ [cytosol] + Ferroxamine minus Fe(3) [periplasm]

15. Ferroxamine (minus Fe3) secretion (to extracellular) (FEOXAMUtex)
   Ferroxamine minus Fe(3) [periplasm] + H+ [periplasm] -> H+ [cytosol] + Ferroxamine minus Fe(3) [extracellular space]

16. Ferroxamine reductase (FEOXAMR2)
   2 Ferroxamine + Reduced FMN -> 2 Fe2+ + 2 Ferroxamine minus Fe(3) + FMN + 2 H+  (cytosol)
   Genes: WP_021818563.1

17. Ferroxamine reductase (FEOXAMR3)
   2 Ferroxamine + Reduced riboflavin -> 2 Fe2+ + 2 Ferroxamine minus Fe(3) + 2 H+ + Riboflavin  (cytosol)
   Genes: WP_021818563.1

18. Ferroxidase (FEROpp), EC 1.16.3.1
   4 Fe2+ + 4 H+ + O2 -> 4 Fe3+ + 2 H2O  (periplasm)
   Genes: WP_021820208.1

19. Iron (III) transport via ABC system (periplasm to cytoplasm) (FE3abcpp), EC 3.6.3.30
   ATP [cytosol] + H2O [cytosol] + Fe3+ [periplasm] -> ADP [cytosol] + Fe3+ [cytosol] + H+ [cytosol] + Phosphate [cytosol]
   Genes: WP_021817923.1 and WP_021819839.1 and WP_051995700.1

20. Magnesium (+2) transport in via diffusion (MG2tpp)
   Magnesium [periplasm] -> Magnesium [cytosol]
   Genes: WP_021821052.1

21. Magnesium (Mg+2) ABC transporter (ubtake, periplasm) (MG2uabcpp), EC 3.6.3.2
   ATP [cytosol] + H2O [cytosol] + Magnesium [periplasm] -> ADP [cytosol] + H+ [cytosol] + Magnesium [cytosol] + Phosphate [cytosol]
   Genes: WP_021819490.1

22. Molybdate transport via ABC system (periplasm) (MOBDabcpp), EC 3.6.3.29
   ATP [cytosol] + H2O [cytosol] + Molybdate [periplasm] -> ADP [cytosol] + H+ [cytosol] + Molybdate [cytosol] + Phosphate [cytosol]
   Genes: (WP_021820344.1 and WP_021820345.1 and WP_031208558.1) or (WP_021820344.1 and WP_021820345.1 and WP_021820347.1 and WP_031208558.1)

23. Sodium transport out via proton antiport (cytoplasm to periplasm) (NAt3pp)
   Sodium [cytosol] + H+ [periplasm] -> H+ [cytosol] + Sodium [periplasm]
   Genes: WP_021816984.1 or WP_021820877.1 or WP_021820889.1

24. Ammonia reversible transport (periplasm) (NH4tpp)
   Ammonium [periplasm] <-> Ammonium [cytosol]
   Genes: none (spontaneous)

25. NO transport (diffusion) (NOtpp)
   Nitric oxide [periplasm] <-> Nitric oxide [cytosol]
   Genes: none (spontaneous)

26. O2 transport via diffusion (periplasm) (O2tpp)
   O2 [periplasm] <-> O2 [cytosol]
   Genes: none (spontaneous)

27. Phosphate transport via ABC system (uptake, periplasm) (PIuabcpp), EC 3.6.3.27
   ATP [cytosol] + H2O [cytosol] + Phosphate [periplasm] -> ADP [cytosol] + H+ [cytosol] + 2 Phosphate [cytosol]
   Genes: WP_021819473.1 and WP_021819476.1 and WP_035588603.1 and WP_081694678.1

28. Salmochelin S4 Fe III transport via ABC system periplasm (SALCHS4FEabcpp)
   ATP [cytosol] + H2O [cytosol] + Salmochelin-S4-Fe-III [periplasm] -> ADP [cytosol] + H+ [cytosol] + Phosphate [cytosol] + Salmochelin-S4-Fe-III [cytosol]

29. Salmochelin S4 Fe III reduction Fe III unloading (SALCHS4FER3)
   Reduced riboflavin + 2 Salmochelin-S4-Fe-III -> 2 Fe2+ + 2 H+ + Riboflavin + 2 Salmochelin-S4  (cytosol)

30. Salmochelin S4 transport secretion periplasm (SALCHS4tex)
   H+ [periplasm] + Salmochelin-S4 [periplasm] -> H+ [cytosol] + Salmochelin-S4 [extracellular space]

31. Sulfate transport via ABC system (periplasm) (SULabcpp), EC 3.6.3.25
   ATP [cytosol] + H2O [cytosol] + Sulfate [periplasm] -> ADP [cytosol] + H+ [cytosol] + Phosphate [cytosol] + Sulfate [cytosol]
   Genes: (WP_021820344.1 and WP_021820345.1 and WP_031208558.1) or (WP_021820344.1 and WP_021820345.1 and WP_021820347.1 and WP_031208558.1)

32. Thiosulfate transport via ABC system (periplasm) (TSULabcpp), EC 3.6.3.25
   ATP [cytosol] + H2O [cytosol] + Thiosulfate [periplasm] -> ADP [cytosol] + H+ [cytosol] + Phosphate [cytosol] + Thiosulfate [cytosol]
   Genes: (WP_021820344.1 and WP_021820345.1 and WP_031208558.1) or (WP_021820344.1 and WP_021820345.1 and WP_021820347.1 and WP_031208558.1)

33. Zinc transport in via permease (no H+) (ZN2tpp)
   Zinc [periplasm] -> Zinc [cytosol]

34. Potassium transport in via proton symport (periplasm) (Kt2pp)
   H+ [periplasm] + Potassium [periplasm] -> H+ [cytosol] + Potassium [cytosol]
   Genes: WP_021818239.1 or (WP_021818238.1 and WP_021818239.1)

35. Potassium transport out via proton antiport (periplasm) (Kt3pp)
   Potassium [cytosol] + H+ [periplasm] -> H+ [cytosol] + Potassium [periplasm]
   Genes: WP_021816984.1 or WP_021818122.1 or WP_021818692.1

36. Nickle (Ni+2) ABC transporter (periplasm) (NI2abcpp), EC 3.6.3.24
   ATP [cytosol] + H2O [cytosol] + Nickel [cytosol] -> ADP [cytosol] + H+ [cytosol] + Phosphate [cytosol] + Nickel [periplasm]

37. Nickel (+2) transport in via permease (no H+) (NI2tpp)
   Nickel [periplasm] -> Nickel [cytosol]
   Genes: WP_021821052.1

38. Nitrite transport in via proton symport, reversible (periplasm) (NO2t2rpp)
   H+ [periplasm] + Nitrite [periplasm] <-> H+ [cytosol] + Nitrite [cytosol]
   Genes: WP_021817875.1

39. Nitrate transport in via nitrite antiport (periplasm) (NO3t7pp)
   Nitrite [cytosol] + Nitrate [periplasm] -> Nitrate [cytosol] + Nitrite [periplasm]
   Genes: WP_021817875.1 or WP_031208850.1